# Cell cycle organisation > organelle division > plastid division > ARC5-recruitment factor (PDV)

Organism: Carica papaya
Source: MapMan bin assignment (PLAZA 5.0)

Genes assigned to this bin (3):
- Cpa.g.sc62.97
- Cpa.g.sc194.12
- Cpa.g.sc3.45

Identifier: 13.6.1.4
Parent bin: Cell cycle organisation > organelle division > plastid division
